1,3-β-D-glucan biosynthesis

Organism: Phyllostachys edulis
Source: MosobambooCyc enzyme list, placed on PMN pathways by enzyme name (computationally predicted pathway/genome database)

Reaction steps:
1. UDP-α-D-glucose + a 1,3-β-D-glucan => a 1,3-β-D-glucan + UDP (EC 2.4.1.34; 13-BETA-GLUCAN-SYNTHASE-RXN)
   enzyme: callose synthase, encoded by PH02Gene20496, PH02Gene21588, PH02Gene26469, PH02Gene29059, PH02Gene31833, PH02Gene13184, PH02Gene13255, PH02Gene14678, PH02Gene27560, PH02Gene49292, PH02Gene43319, PH02Gene49293, PH02Gene06125, PH02Gene28058, PH02Gene31424, PH02Gene31221, PH02Gene27910, PH02Gene00919, PH02Gene08928, PH02Gene15921, PH02Gene25704, PH02Gene25641, PH02Gene25642, PH02Gene14256, PH02Gene30570, PH02Gene30571, PH02Gene30572, PH02Gene17103, PH02Gene19711, PH02Gene36067, PH02Gene39081, PH02Gene24333, PH02Gene32261, PH02Gene32262, PH02Gene44940, PH02Gene28199, PH02Gene28200, PH02Gene50683, PH02Gene50684, PH02Gene47981, PH02Gene51462, PH02Gene22760, PH02Gene22761, PH02Gene22766, PH02Gene22768, PH02Gene22769, PH02Gene22770, PH02Gene22938, PH02Gene23160, PH02Gene23161, PH02Gene23162, PH02Gene23164, PH02Gene23166, PH02Gene40852

Genes (54): PH02Gene20496, PH02Gene21588, PH02Gene26469, PH02Gene29059, PH02Gene31833, PH02Gene13184, PH02Gene13255, PH02Gene14678, PH02Gene27560, PH02Gene49292, PH02Gene43319, PH02Gene49293, PH02Gene06125, PH02Gene28058, PH02Gene31424, PH02Gene31221, PH02Gene27910, PH02Gene00919, PH02Gene08928, PH02Gene15921, PH02Gene25704, PH02Gene25641, PH02Gene25642, PH02Gene14256, PH02Gene30570, PH02Gene30571, PH02Gene30572, PH02Gene17103, PH02Gene19711, PH02Gene36067, PH02Gene39081, PH02Gene24333, PH02Gene32261, PH02Gene32262, PH02Gene44940, PH02Gene28199, PH02Gene28200, PH02Gene50683, PH02Gene50684, PH02Gene47981, PH02Gene51462, PH02Gene22760, PH02Gene22761, PH02Gene22766, PH02Gene22768, PH02Gene22769, PH02Gene22770, PH02Gene22938, PH02Gene23160, PH02Gene23161, PH02Gene23162, PH02Gene23164, PH02Gene23166, PH02Gene40852

Identifier: PWY-6773
Synonyms: callose biosynthesis
Pathway class: Polysaccharide Biosynthesis
Evidence in the reference record: computational

Summary (from the reference record of this pathway):
Cell walls of higher plants contain callose, which is a linear homopolysaccharide made up a 1,3-β-D-glucan with β-1,6 branches. Callose plays an important role in many processes associated with plant development and in response to environmental stimuli in the form of abiotic and biotic stresses. Callose is also a transitory component of cell plate involved in the formation of new walls during cell division. It is a structural component of plasmodesmatal canals, and is also found in developing cell walls of fibre cells and cotton seed hairs [PMID 19410266]. The source for the sugar units for callose biosynthesis is UDP-D-glucose, and the main enzyme in callose biosynthesis is callose synthase. The molecular mechanism underlying callose biosynthesis is still poorly understood. Molecular studies have revealed a set of genes in Arabidopsis genome that catalyze and degrade callose [PMID 19286936]. 12 glucan synthase like (GSL) genes appear to be involved in male gametogenesis in Arabidopsis [PMID 18315544]. Two genes, GSL1 and GSL5, are also known to play a role in pollen development and fertility [PMID 16021399]. Callose is degraded by β-1,3-glucanases [PMID 11785931]. See [PMID 19816126] for a review.
